superpathway of purine nucleotides de novo biosynthesis I

Organism: Cajanus Cajan
Source: PigeonpeaCyc enzyme list, placed on PMN pathways by enzyme name (computationally predicted pathway/genome database)

Identifier: PWY-841
Synonyms: purine biosynthesis 2
Pathway class: Purine Nucleotide De Novo Biosynthesis
Sub-pathways: guanosine deoxyribonucleotides de novo biosynthesis I; guanosine ribonucleotides de novo biosynthesis; adenosine ribonucleotides de novo biosynthesis; inosine-5'-phosphate biosynthesis II; 5-aminoimidazole ribonucleotide biosynthesis I
Linked pathways: glycine -> glycine biosynthesis I
Evidence in the reference record: computational

Summary (from the reference record of this pathway):
Purine nucleotides participate in many aspects of cellular metabolism including the structure of DNA and RNA, serving as enzyme cofactors, functioning in cellular signaling, acting as phosphate group donors, and generating cellular energy. Maintenance of the proper balance of intracellular pools of these nucleotides is critical to normal function. This occurs through a combination of de novo biosynthesis and salvage pathways for pre-existing purine bases, nucleosides and nucleotides. The de novo biosynthetic pathway for purine nucleotides is highly conserved among organisms, but its regulation and the organization of the genes encoding the enzymes vary. This fourteen step pathway contains ten steps that branch at IMP to form AMP and GMP, each in two steps. Regulation of the pathway has been well studied in microbes such as Escherichia coli, Bacillus subtilis and Saccharomyces cerevisiae, but little is known about its regulation in higher eukaryotes (metazoa and plants [PMID 8938402]). The pathway appears to vary in archaea [PMID 9150241]. Some organisms, such as the mycoplasmas, do not biosynthesize purine and pyrimidine bases de novo and must rely on salvage pathways [PMID 11737647]. In Saccharomyces cerevisiae regulation of the pathway occurs at both the enzyme level as shown in this pathway, and at the genetic level. For example, at the genetic level positive-acting regulatory proteins Bas1 and Pho2 and biosynthetic intermediates 5'-phosphoribosyl-4-(N-succinocarboxamide)-5-aminoimidazole and/or 5-amino-1-(5-phospho-D-ribosyl)imidazole-4-carboxamide are required to derepress ADE gene expression. Reviewed in [PMID 17052198] and [PMID 1574589].

Reactions in order:
[5-aminoimidazole ribonucleotide biosynthesis I]
1. 5-phospho-α-D-ribose 1-diphosphate + L-glutamine + H2O => 5-phospho-β-D-ribosylamine + diphosphate + L-glutamate (EC 2.4.2.14; PRPPAMIDOTRANS-RXN)
   enzyme: amidophosphoribosyltransferase, encoded by CAJAN_19005.1, CAJAN_21277.1
2. 5-phospho-β-D-ribosylamine + ATP + glycine => H+ + ADP + phosphate + N1-(5-phospho-β-D-ribosyl)glycinamide (EC 6.3.4.13; GLYRIBONUCSYN-RXN)
   no enzyme is linked to this step in the database
3. an N10-formyltetrahydrofolate + N1-(5-phospho-β-D-ribosyl)glycinamide => a tetrahydrofolate + N2-formyl-N1-(5-phospho-β-D-ribosyl)glycinamide + H+ (EC 2.1.2.2; GART-RXN)
   enzyme: phosphoribosylglycinamide formyltransferase, encoded by CAJAN_17932.1, CAJAN_17949.1, CAJAN_17952.1, CAJAN_17953.1, CAJAN_23223.1, CAJAN_38957.1
4. ATP + N2-formyl-N1-(5-phospho-β-D-ribosyl)glycinamide + L-glutamine + H2O => H+ + L-glutamate + ADP + phosphate + 2-(formamido)-N1-(5-phospho-β-D-ribosyl)acetamidine (EC 6.3.5.3; FGAMSYN-RXN)
   enzyme: phosphoribosylformylglycinamide synthetase, encoded by CAJAN_05599.1, CAJAN_24235.1, CAJAN_38904.1, CAJAN_41793.1
5. ATP + 2-(formamido)-N1-(5-phospho-β-D-ribosyl)acetamidine => H+ + ADP + phosphate + 5-amino-1-(5-phospho-β-D-ribosyl)imidazole (EC 6.3.3.1; AIRS-RXN)
   enzyme: phosphoribosylformylglycinamide cyclo-ligase, encoded by CAJAN_23533.1
[inosine-5'-phosphate biosynthesis II]
6. 5-amino-1-(5-phospho-β-D-ribosyl)imidazole + CO2 <=> 2 H+ + 5-amino-1-(5-phospho-D-ribosyl)imidazole-4-carboxylate (EC 4.1.1.21; AIRCARBOXY-RXN)
   enzyme: phosphoribosylaminoimidazole carboxylase, encoded by CAJAN_06971.1
7. ATP + 5-amino-1-(5-phospho-D-ribosyl)imidazole-4-carboxylate + L-aspartate => H+ + ADP + phosphate + 5'-phosphoribosyl-4-(N-succinocarboxamide)-5-aminoimidazole (EC 6.3.2.6; SAICARSYN-RXN)
   enzyme: phosphoribosylaminoimidazole-succinocarboxamide synthase, encoded by CAJAN_05114.1
8. 5'-phosphoribosyl-4-(N-succinocarboxamide)-5-aminoimidazole => fumarate + 5-amino-1-(5-phospho-D-ribosyl)imidazole-4-carboxamide (EC 4.3.2.2; AICARSYN-RXN)
   enzyme: 5'-phosphoribosyl-4-(N-succinocarboxamide)-5-aminoimidazole lyase, encoded by CAJAN_48267.1, CAJAN_27932.1
9. an N10-formyltetrahydrofolate + 5-amino-1-(5-phospho-D-ribosyl)imidazole-4-carboxamide => a tetrahydrofolate + 5-formamido-1-(5-phospho-D-ribosyl)-imidazole-4-carboxamide (EC 2.1.2.3; AICARTRANSFORM-RXN)
   enzyme: AICAR transformylase, encoded by CAJAN_37362.1
10. 5-formamido-1-(5-phospho-D-ribosyl)-imidazole-4-carboxamide => IMP + H2O (EC 3.5.4.10; IMPCYCLOHYDROLASE-RXN)
   enzyme: IMP cyclohydrolase, encoded by CAJAN_37362.1
[guanosine ribonucleotides de novo biosynthesis]
11. IMP + H2O + NAD+ <=> XMP + NADH + H+ (EC 1.1.1.205; IMP-DEHYDROG-RXN)
   enzyme: inosine 5'-monophosphate dehydrogenase, encoded by CAJAN_47374.1, CAJAN_46100.1
12. XMP + H2O + L-glutamine + ATP => 2 H+ + L-glutamate + GMP + diphosphate + AMP (EC 6.3.5.2; GMP-SYN-GLUT-RXN)
   enzyme: xanthosine-5'-phosphate:L-glutamine amido-ligase (AMP-forming), encoded by CAJAN_11547.1
13. ATP + GMP <=> ADP + GDP (EC 2.7.4.8; GUANYL-KIN-RXN)
   enzyme: guanylate kinase, encoded by CAJAN_17327.1, CAJAN_09490.1, CAJAN_05281.1, CAJAN_48154.1, CAJAN_44576.1, CAJAN_39503.1
14. ATP + GDP => ADP + GTP (EC 2.7.4.6; GDPKIN-RXN)
   no enzyme is linked to this step in the database
[guanosine deoxyribonucleotides de novo biosynthesis I]
15. GDP + a reduced thioredoxin => dGDP + an oxidized thioredoxin + H2O (EC 1.17.4.1; GDPREDUCT-RXN)
   enzyme: ribonucleoside-diphosphate reductase, encoded by CAJAN_47923.1, CAJAN_08323.1, CAJAN_04645.1, CAJAN_35728.1, CAJAN_23478.1, CAJAN_04364.1
16. ATP + dGDP => ADP + dGTP (EC 2.7.4.6; DGDPKIN-RXN)
   no enzyme is linked to this step in the database
[adenosine ribonucleotides de novo biosynthesis]
17. L-aspartate + IMP + GTP => adenylosuccinate + phosphate + GDP + 2 H+ (EC 6.3.4.4; ADENYLOSUCCINATE-SYNTHASE-RXN)
   enzyme: adenylosuccinate synthetase, encoded by CAJAN_09500.1
18. adenylosuccinate => AMP + fumarate (EC 4.3.2.2; AMPSYN-RXN)
   enzyme: adenylosuccinate lyase, encoded by CAJAN_48267.1, CAJAN_27932.1
19. ATP + AMP <=> 2 ADP (EC 2.7.4.3; ADENYL-KIN-RXN)
   enzyme: adenylate kinase, encoded by CAJAN_21785.1, CAJAN_17426.1, CAJAN_33423.1, CAJAN_11210.1, CAJAN_09789.1, CAJAN_41428.1, CAJAN_31682.1, CAJAN_31696.1, CAJAN_03101.1, CAJAN_03102.1, CAJAN_34436.1
[adenosine deoxyribonucleotides de novo biosynthesis I]
20. ADP + a reduced thioredoxin => dADP + an oxidized thioredoxin + H2O (EC 1.17.4.1; ADPREDUCT-RXN)
21. ATP + dADP => ADP + dATP (EC 2.7.4.6; DADPKIN-RXN)
   no enzyme is linked to this step in the database

Genes (45): CAJAN_19005.1, CAJAN_21277.1, CAJAN_17932.1, CAJAN_17949.1, CAJAN_17952.1, CAJAN_17953.1, CAJAN_23223.1, CAJAN_38957.1, CAJAN_05599.1, CAJAN_24235.1, CAJAN_38904.1, CAJAN_41793.1, CAJAN_23533.1, CAJAN_06971.1, CAJAN_05114.1, CAJAN_48267.1, CAJAN_27932.1, CAJAN_37362.1, CAJAN_47374.1, CAJAN_46100.1, CAJAN_11547.1, CAJAN_17327.1, CAJAN_09490.1, CAJAN_05281.1, CAJAN_48154.1, CAJAN_44576.1, CAJAN_39503.1, CAJAN_47923.1, CAJAN_08323.1, CAJAN_04645.1, CAJAN_35728.1, CAJAN_23478.1, CAJAN_04364.1, CAJAN_09500.1, CAJAN_21785.1, CAJAN_17426.1, CAJAN_33423.1, CAJAN_11210.1, CAJAN_09789.1, CAJAN_41428.1, CAJAN_31682.1, CAJAN_31696.1, CAJAN_03101.1, CAJAN_03102.1, CAJAN_34436.1
